# Porphyrin metabolism - Corynebacterium anserum
KEGG pathway cans00860
Organism: Corynebacterium anserum (Prokaryotes > Bacteria > Actinomycetota > Corynebacterium)
The steps and any description are KEGG's general ones. This genome's genes are matched to them by orthology.
Class: Metabolism > Metabolism of cofactors and vitamins

Heme biosynthesis, bacteria, glutamyl-tRNA => coproporphyrin III => heme (module M00926, complete in this genome)
Step 1: L-Glutamyl-tRNA(Glu) => (S)-4-Amino-5-oxopentanoate. L-Glutamyl-tRNA(Glu) + NADPH + H+ <=> (S)-4-Amino-5-oxopentanoate + tRNA(Glu) + NADP+ (R04109, EC 1.2.1.70). Catalysed by glutamyl-tRNA reductase: GP473_08235.
Step 2: (S)-4-Amino-5-oxopentanoate => 5-Aminolevulinate. 5-Aminolevulinate <=> (S)-4-Amino-5-oxopentanoate (R02272, EC 5.4.3.8). Catalysed by glutamate-1-semialdehyde 2,1-aminomutase: GP473_02695, hemL (GP473_08205).
Step 3: 5-Aminolevulinate => Porphobilinogen. 2 5-Aminolevulinate <=> Porphobilinogen + 2 H2O (R00036, EC 4.2.1.24). Catalysed by porphobilinogen synthase: hemB (GP473_08220).
Step 4: Porphobilinogen => Hydroxymethylbilane. 4 Porphobilinogen + H2O <=> Hydroxymethylbilane + 4 Ammonia (R00084, EC 2.5.1.61). Catalysed by hydroxymethylbilane synthase: hemC (GP473_08230).
Step 5: Hydroxymethylbilane => Uroporphyrinogen III. Hydroxymethylbilane <=> Uroporphyrinogen III + H2O (R03165, EC 4.2.1.75). Catalysed by uroporphyrinogen III methyltransferase / synthase: GP473_08225.
Step 6: Uroporphyrinogen III => Coproporphyrinogen III. Uroporphyrinogen III <=> Coproporphyrinogen III + 4 CO2 (R03197, EC 4.1.1.37). Catalysed by uroporphyrinogen decarboxylase: hemE (GP473_04960).
Step 7: Coproporphyrinogen III => Coproporphyrin III. Coproporphyrinogen III + 3 Oxygen <=> Coproporphyrin III + 3 Hydrogen peroxide (R04178, EC 1.3.3.15). Catalysed by protoporphyrinogen/coproporphyrinogen III oxidase: hemG (GP473_04955).
Step 8: Coproporphyrin III => Fe-coproporphyrin III. Fe-coproporphyrin III + 2 H+ <=> Coproporphyrin III + Fe2+ (R11329, EC 4.99.1.9). Catalysed by protoporphyrin/coproporphyrin ferrochelatase: GP473_08765.
Step 9: Fe-coproporphyrin III => Heme. Fe-coproporphyrin III + 2 Hydrogen peroxide <=> Heme + 2 CO2 + 4 H2O (R11522, EC 1.3.98.5). Catalysed by hydrogen peroxide-dependent heme synthase: GP473_04950.

Heme biosynthesis, plants and bacteria, glutamate => heme (module M00121, partly present)
Step 1: L-Glutamate => L-Glutamyl-tRNA(Glu). tRNA(Glu) + L-Glutamate + ATP <=> L-Glutamyl-tRNA(Glu) + Diphosphate + AMP (R05578, EC 6.1.1.17). Catalysed by glutamyl-tRNA synthetase: GP473_05710, GP473_08905.
Step 2: L-Glutamyl-tRNA(Glu) => (S)-4-Amino-5-oxopentanoate. Reaction R04109 (GP473_08235), as in step 1 of module M00926.
Step 3: (S)-4-Amino-5-oxopentanoate => 5-Aminolevulinate. Reaction R02272 (GP473_02695, hemL), as in step 2 of module M00926.
Step 4: 5-Aminolevulinate => Porphobilinogen. Reaction R00036 (hemB), as in step 3 of module M00926.
Step 5: Porphobilinogen => Hydroxymethylbilane. Reaction R00084 (hemC), as in step 4 of module M00926.
Step 6: Hydroxymethylbilane => Uroporphyrinogen III. Reaction R03165 (GP473_08225), as in step 5 of module M00926.
Step 7: Uroporphyrinogen III => Coproporphyrinogen III. Reaction R03197 (hemE), as in step 6 of module M00926.
Step 8: Coproporphyrinogen III => Protoporphyrinogen IX. Reaction R03220 or R06895. No gene is listed for this step.
Step 9: Protoporphyrinogen IX => Protoporphyrin. Protoporphyrinogen IX + 3 Oxygen <=> Protoporphyrin + 3 Hydrogen peroxide (R03222, EC 1.3.3.4). Catalysed by protoporphyrinogen/coproporphyrinogen III oxidase: hemG.
Step 10: Protoporphyrin => Heme. Protoporphyrin + Fe2+ <=> Heme + 2 H+ (R00310, EC 4.98.1.1). Catalysed by protoporphyrin/coproporphyrin ferrochelatase: GP473_08765.

Further reactions
* Uroporphyrinogen III => Precorrin 2. 2 S-Adenosyl-L-methionine + Uroporphyrinogen III <=> 2 S-Adenosyl-L-homocysteine + Precorrin 2 (R03194, EC 2.1.1.107). Catalysed by uroporphyrin-III C-methyltransferase: cobA (GP473_05340); uroporphyrinogen III methyltransferase / synthase: GP473_08225.
* Dimethylbenzimidazole => N1-(5-Phospho-alpha-D-ribosyl)-5,6-dimethylbenzimidazole. Nicotinate D-ribonucleotide + Dimethylbenzimidazole <=> Nicotinate + N1-(5-Phospho-alpha-D-ribosyl)-5,6-dimethylbenzimidazole + H+ (R04148, EC 2.4.2.21). Catalysed by nicotinate-nucleotide--dimethylbenzimidazole phosphoribosyltransferase: GP473_03255.
* N1-(5-Phospho-alpha-D-ribosyl)-5,6-dimethylbenzimidazole => alpha-Ribazole. N1-(5-Phospho-alpha-D-ribosyl)-5,6-dimethylbenzimidazole + H2O <=> alpha-Ribazole + Orthophosphate (R04594, EC 3.1.3.73). Catalysed by ribonuclease H / adenosylcobalamin/alpha-ribazole phosphatase: GP473_03110.
* Uroporphyrinogen I => Coproporphyrinogen I. Uroporphyrinogen I <=> Coproporphyrinogen I + 4 CO2 (R04972, EC 4.1.1.37). Catalysed by uroporphyrinogen decarboxylase: hemE.
* Heme => Heme O. Heme + H2O + trans,trans-Farnesyl diphosphate <=> Heme O + Diphosphate (R07411, EC 2.5.1.141). Catalysed by heme o synthase: GP473_04505.

Other genes on the map
* GP473_04500: heme

Modules complete in this genome
* Heme biosynthesis, bacteria, glutamyl-tRNA => coproporphyrin III => heme (M00926)
